Organism: Parasphingorhabdus marina DSM 22363. Proteins placed by automatic annotation (unreviewed entries).

Sub-pathway: isocitrate from oxaloacetate
Step 1 of 2: citrate synthase (unknown stereospecificity) (EC 2.3.3.16); citrate (Si)-synthase (EC 2.3.3.1). Genes: SAMN02745824_2615 (A0A1N6FZJ6)
  oxaloacetate + acetyl-CoA + H2O = citrate + CoA + H(+) [RHEA:16845]
Step 2 of 2: aconitate hydratase (EC 4.2.1.3); 2-methylisocitrate dehydratase (EC 4.2.1.99). Genes: SAMN02745824_3393 (A0A1N6HPQ1)
  citrate = D-threo-isocitrate [RHEA:10336]
  (2S,3R)-3-hydroxybutane-1,2,3-tricarboxylate = 2-methyl-cis-aconitate + H2O [RHEA:17941]

Sub-pathway: succinate from succinyl-CoA (ligase route)
Step 1 of 1: succinate--CoA ligase (ADP-forming) (EC 6.2.1.5); succinate--CoA ligase (GDP-forming) (EC 6.2.1.4). Genes: sucD (SAMN02745824_0799, A0A1N6CRF6)
  succinate + ATP + CoA = succinyl-CoA + ADP + phosphate [RHEA:17661]
  GTP + succinate + CoA = succinyl-CoA + GDP + phosphate [RHEA:22120]
Step 1 of 1: succinate--CoA ligase (ADP-forming) (EC 6.2.1.5); succinate--CoA ligase (GDP-forming) (EC 6.2.1.4); malate--CoA ligase (EC 6.2.1.9). Genes: sucC (SAMN02745824_0511, A0A1N6CN46)
  succinate + ATP + CoA = succinyl-CoA + ADP + phosphate [RHEA:17661]
  GTP + succinate + CoA = succinyl-CoA + GDP + phosphate [RHEA:22120]
  (S)-malate + ATP + CoA = (S)-malyl-CoA + ADP + phosphate [RHEA:26193]

Sub-pathway: fumarate from succinate (eukaryal route)
Step 1 of 1: succinate dehydrogenase (EC 1.3.5.1). Genes: SAMN02745824_0791 (A0A1N6CQZ7), SAMN02745824_2100 (A0A1N6EV27)
  a quinone + succinate = fumarate + a quinol [RHEA:40523]

Sub-pathway: (S)-malate from fumarate
Step 1 of 1: fumarate hydratase (EC 4.2.1.2). Genes: fumC (SAMN02745824_1685, A0A1N6D8J7)
  (S)-malate = fumarate + H2O [RHEA:12460]

Not placed at a step:
Other members. Genes: SAMN02745824_2099 (A0A1N6EUU6)

Pathway: tricarboxylic acid cycle (carbohydrate metabolism) in Parasphingorhabdus marina DSM 22363.
